One subsystem of Path2Models BMID000000142767, a genome-scale metabolic model of Burkholderia phenoliruptrix BR3459a: 4 reactions and 12 genes.
The model assigns no subsystems; reactions are grouped by the KEGG pathway of their KEGG reaction, so a group may be only a fragment of its pathway. Arrows are two-way because the pipeline did not curate directions.

- H(+) + dTDP-4-dehydro-6-deoxy-L-mannose(2-) + NADPH <=> NADP(+) + dTDP-6-deoxy-beta-L-mannose in the intracellular. dTDP-6-deoxy-L-talose:NADP+ 4-oxidoreductase (EC 1.1.1.133, 1.1.1.134), encoded by BUPH_01656 or BUPH_04549 or BUPH_08350.
- dTDP-4-dehydro-6-deoxy-L-mannose(2-) <=> dTDP-4-dehydro-6-deoxy-alpha-D-glucose in the intracellular. dTDP-4-dehydro-6-deoxy-D-glucose 3,5-epimerase (EC 5.1.3.13), encoded by BUPH_01776 or BUPH_04548 or BUPH_04588.
- H2O + dTDP-4-dehydro-6-deoxy-alpha-D-glucose <=> dTDP-alpha-D-glucose in the intracellular. dTDPglucose 4,6-hydro-lyase (EC 4.2.1.46), encoded by BUPH_04546 or BUPH_05728 or BUPH_08185 or BUPH_08557.
- H(+) + diphosphate(3-) + dTDP-alpha-D-glucose <=> H(+) + dTTP(3-) + alpha-D-glucose 1-phosphate(2-) in the intracellular. dTTP:alpha-D-glucose-1-phosphate thymidylyltransferase (EC 2.7.7.24, 2.7.7.33), encoded by BUPH_04547 or BUPH_04587.

Genes: BUPH_01656, BUPH_04549, BUPH_08350, BUPH_01776, BUPH_04548, BUPH_04588, BUPH_04546, BUPH_05728, BUPH_08185, BUPH_08557, BUPH_04547, BUPH_04587

Subsystem: Polyketide sugar unit biosynthesis